Organism: Lotus japonicus
Source: MapMan bin assignment (MapMan store resource 543)

Subgroup 1 (4):
lotjagi5g1v0307200, lotjagi3g1v0154700, lotjagi1g1v0564200, lotjagi3g1v0043800

Subgroup 2 (9):
lotjagi1g1v0441700, lotjagi3g1v0029200, lotjagi6g1v0227400, lotjagi4g1v0002700, lotjagi5g1v0047100, lotjagi3g1v0417800, lotjagi1g1v0369600, lotjagi4g1v0327700, lotjagi3g1v0208200

Regulatory protein (4):
lotjagi1g1v0106300, lotjagi6g1v0338300, lotjagi3g1v0151400, lotjagi6g1v0043600

Regulatory protein (2):
lotjagi1g1v0401600, lotjagi4g1v0169200_lc

Regulatory protein (2):
lotjagi2g1v0009700, lotjagi3g1v0502000

MapMan bin: Chromatin organisation > post-translational histone modification > PRC1 bifunctional histone ubiquitination and methylation reader complex > associated factors
Identifier: 12.3.4.2
Parent bin: Chromatin organisation > post-translational histone modification > PRC1 bifunctional histone ubiquitination and methylation reader complex
Child terms with annotated genes: Chromatin organisation > post-translational histone modification > PRC1 bifunctional histone ubiquitination and methylation reader complex > associated factors > methylation reader (SHL/EBS) (4); Chromatin organisation > post-translational histone modification > PRC1 bifunctional histone ubiquitination and methylation reader complex > associated factors > methylation reader (Alfin) (9); Chromatin organisation > post-translational histone modification > PRC1 bifunctional histone ubiquitination and methylation reader complex > associated factors > regulatory protein (VAL) (4); Chromatin organisation > post-translational histone modification > PRC1 bifunctional histone ubiquitination and methylation reader complex > associated factors > regulatory protein (EMF1) (2); Chromatin organisation > post-translational histone modification > PRC1 bifunctional histone ubiquitination and methylation reader complex > associated factors > regulatory protein (VRN1) (2)
